Pathway: Valine, leucine and isoleucine biosynthesis - Paraglaciecola sp. T6c
KEGG pathway pat00290
Organism: Paraglaciecola sp. T6c (Prokaryotes > Bacteria > other Gammaproteobacteria > Paraglaciecola)
The steps and any description are KEGG's general ones. This genome's genes are matched to them by orthology.
Class: Metabolism > Amino acid metabolism

Valine/isoleucine biosynthesis, pyruvate => valine / 2-oxobutanoate => isoleucine (module M00019, complete in this genome):
Step 1: Pyruvate => (S)-2-Acetolactate. (S)-2-Acetolactate + CO2 <=> 2 Pyruvate (R00226, EC 2.2.1.6). Catalysed by acetolactate synthase I/II/III large subunit: Patl_0624, Patl_3850; acetolactate synthase I/III small subunit: Patl_0625.
Step 2: (S)-2-Acetolactate <=> 3-Hydroxy-3-methyl-2-oxobutanoic acid (R05071, EC 1.1.1.86). Catalysed by ketol-acid reductoisomerase: Patl_4255.
Step 3: 3-Hydroxy-3-methyl-2-oxobutanoic acid <=> (R)-2,3-Dihydroxy-3-methylbutanoate. (R)-2,3-Dihydroxy-3-methylbutanoate + NADP+ <=> 3-Hydroxy-3-methyl-2-oxobutanoic acid + NADPH + H+ (R04440, EC 1.1.1.86). Catalysed by ketol-acid reductoisomerase: Patl_4255.
Alternative to steps 2-3: (S)-2-Acetolactate => (R)-2,3-Dihydroxy-3-methylbutanoate. (R)-2,3-Dihydroxy-3-methylbutanoate + NADP+ <=> (S)-2-Acetolactate + NADPH + H+ (R04439, EC 1.1.1.86). Catalysed by ketol-acid reductoisomerase: Patl_4255.
Step 4: (R)-2,3-Dihydroxy-3-methylbutanoate => 3-Methyl-2-oxobutanoic acid. (R)-2,3-Dihydroxy-3-methylbutanoate <=> 3-Methyl-2-oxobutanoic acid + H2O (R04441, EC 4.2.1.9). Catalysed by dihydroxy-acid dehydratase: Patl_4250.
Step 5: 3-Methyl-2-oxobutanoic acid => L-Valine. L-Valine + 2-Oxoglutarate <=> 3-Methyl-2-oxobutanoic acid + L-Glutamate (R01214, EC 2.6.1.42). Catalysed by branched-chain amino acid aminotransferase: Patl_2886.
Step 6: New starting compound: 2-Oxobutanoate => (S)-2-Aceto-2-hydroxybutanoate. Pyruvate + 2-Oxobutanoate <=> (S)-2-Aceto-2-hydroxybutanoate + CO2 (R08648, EC 2.2.1.6). Catalysed by acetolactate synthase I/II/III large subunit: Patl_0624, Patl_3850; acetolactate synthase I/III small subunit: Patl_0625.
Step 7: (S)-2-Aceto-2-hydroxybutanoate <=> (R)-3-Hydroxy-3-methyl-2-oxopentanoate (R05069, EC 1.1.1.86). Catalysed by ketol-acid reductoisomerase: Patl_4255.
Step 8: (R)-3-Hydroxy-3-methyl-2-oxopentanoate <=> (R)-2,3-Dihydroxy-3-methylpentanoate. (R)-2,3-Dihydroxy-3-methylpentanoate + NADP+ <=> (R)-3-Hydroxy-3-methyl-2-oxopentanoate + NADPH + H+ (R05068, EC 1.1.1.86). Catalysed by ketol-acid reductoisomerase: Patl_4255.
Step 9: (R)-2,3-Dihydroxy-3-methylpentanoate => (S)-3-Methyl-2-oxopentanoic acid. (R)-2,3-Dihydroxy-3-methylpentanoate <=> (S)-3-Methyl-2-oxopentanoic acid + H2O (R05070, EC 4.2.1.9). Catalysed by dihydroxy-acid dehydratase: Patl_4250.
Step 10: (S)-3-Methyl-2-oxopentanoic acid => L-Isoleucine. L-Isoleucine + 2-Oxoglutarate <=> (S)-3-Methyl-2-oxopentanoic acid + L-Glutamate (R02199, EC 2.6.1.42). Catalysed by branched-chain amino acid aminotransferase: Patl_2886.

Leucine biosynthesis, 2-oxoisovalerate => 2-oxoisocaproate (module M00432, complete in this genome):
Step 1: 3-Methyl-2-oxobutanoic acid + Acetyl-CoA => alpha-Isopropylmalate. alpha-Isopropylmalate + CoA <=> Acetyl-CoA + 3-Methyl-2-oxobutanoic acid + H2O (R01213, EC 2.3.3.13). Catalysed by 2-isopropylmalate synthase: Patl_1479, Patl_3268.
Step 2: alpha-Isopropylmalate <=> (2R,3S)-3-Isopropylmalate. alpha-Isopropylmalate <=> 2-Isopropylmaleate + H2O (R03968, EC 4.2.1.33). Catalysed by 3-isopropylmalate/(R)-2-methylmalate dehydratase large subunit: Patl_2765, Patl_3270; 3-isopropylmalate/(R)-2-methylmalate dehydratase small subunit: Patl_2764, Patl_3271. Then: (2R,3S)-3-Isopropylmalate <=> 2-Isopropylmaleate + H2O (R04001, EC 4.2.1.33). Catalysed by 3-isopropylmalate/(R)-2-methylmalate dehydratase large subunit: Patl_2765, Patl_3270; 3-isopropylmalate/(R)-2-methylmalate dehydratase small subunit: Patl_2764, Patl_3271.
Step 3: (2R,3S)-3-Isopropylmalate => 4-Methyl-2-oxopentanoate. (2R,3S)-3-Isopropylmalate + NAD+ <=> (2S)-2-Isopropyl-3-oxosuccinate + NADH + H+ (R04426, EC 1.1.1.85). Catalysed by 3-isopropylmalate dehydrogenase: Patl_3269. Then: 4-Methyl-2-oxopentanoate + CO2 <=> (2S)-2-Isopropyl-3-oxosuccinate (R01652). Non-enzymatic.

Isoleucine biosynthesis, pyruvate => 2-oxobutanoate (module M00535, partly present):
Step 1: Pyruvate => (R)-2-Methylmalate. Reaction R07399. No gene is listed for this step.
Step 2: (R)-2-Methylmalate => 2-Methylmaleate. (R)-2-Methylmalate <=> 2-Methylmaleate + H2O (R03896, EC 4.2.1.35). Catalysed by 3-isopropylmalate/(R)-2-methylmalate dehydratase large subunit: Patl_2765, Patl_3270; 3-isopropylmalate/(R)-2-methylmalate dehydratase small subunit: Patl_2764, Patl_3271.
Step 3: 2-Methylmaleate => D-erythro-3-Methylmalate. 2-Methylmaleate + H2O <=> D-erythro-3-Methylmalate (R03898, EC 4.2.1.35). Catalysed by 3-isopropylmalate/(R)-2-methylmalate dehydratase large subunit: Patl_2765, Patl_3270; 3-isopropylmalate/(R)-2-methylmalate dehydratase small subunit: Patl_2764, Patl_3271.
Step 4: D-erythro-3-Methylmalate => 2-Oxobutanoate. 2-Oxobutanoate + CO2 + NADH + H+ <=> D-erythro-3-Methylmalate + NAD+ (R00994, EC 1.1.1.85). Catalysed by 3-isopropylmalate dehydrogenase: Patl_3269.

Further reactions:
L-Threonine => 2-Oxobutanoate. L-Threonine <=> 2-Oxobutanoate + Ammonia (R00996, EC 4.3.1.19). Catalysed by threonine dehydratase: Patl_3966, Patl_4249.
3-Methyl-2-oxobutanoic acid <=> L-Valine. L-Valine + Pyruvate <=> 3-Methyl-2-oxobutanoic acid + L-Alanine (R01215, EC 2.6.1.66). Catalysed by alanine-synthesizing transaminase: Patl_2034.
3-Methyl-2-oxobutanoic acid => L-Valine. L-Valine + H2O + NAD+ <=> 3-Methyl-2-oxobutanoic acid + Ammonia + NADH + H+ (R01434, EC 1.4.1.9). Catalysed by leucine dehydrogenase: Patl_2995.
(S)-3-Methyl-2-oxopentanoic acid => L-Isoleucine. L-Isoleucine + NAD+ + H2O <=> (S)-3-Methyl-2-oxopentanoic acid + Ammonia + NADH + H+ (R02196, EC 1.4.1.9). Catalysed by leucine dehydrogenase: Patl_2995.
L-Leucine <=> 4-Methyl-2-oxopentanoate. L-Leucine + H2O + NAD+ <=> 4-Methyl-2-oxopentanoate + Ammonia + NADH + H+ (R01088, EC 1.4.1.9). Catalysed by leucine dehydrogenase: Patl_2995.
L-Leucine <=> 4-Methyl-2-oxopentanoate. L-Leucine + 2-Oxoglutarate <=> 4-Methyl-2-oxopentanoate + L-Glutamate (R01090, EC 2.6.1.42). Catalysed by branched-chain amino acid aminotransferase: Patl_2886.

Modules complete in this genome:
Valine/isoleucine biosynthesis, pyruvate => valine / 2-oxobutanoate => isoleucine (M00019)
Isoleucine biosynthesis, threonine => 2-oxobutanoate => isoleucine (M00570)
Leucine biosynthesis, 2-oxoisovalerate => 2-oxoisocaproate (M00432)
